Organism: Citrus clementina
Source: MapMan bin assignment (PLAZA 5.0)

Genes assigned to this bin (1):
- LOC18048746 (peptidyl-tRNA hydrolase, chloroplastic)

MapMan bin: RNA processing > organelle machinery > pre-mRNA splicing > plastidial RNA splicing > group-II intron splicing > cPTH splicing factor
Identifier: 16.11.4.1.1.10
Parent bin: RNA processing > organelle machinery > pre-mRNA splicing > plastidial RNA splicing > group-II intron splicing
